A KEGG organism pathway
Organism: Perca flavescens (yellow perch) (Eukaryotes > Animals > Fishes > other Teleostei)
Projected from a reference pathway through KEGG orthologs, so not all of it need apply to this organism.

Reactions:
  Phosphatidylcholine <=> Arachidonate. Phosphatidylcholine + H2O <=> 1-Acyl-sn-glycero-3-phosphocholine + Arachidonate (R01317, EC 3.1.1.4). Catalysed by secretory phospholipase A2: pla2g1b (114555615), 114556139, 114556300, 114567938, pla2g10 (114569451), pla2g3 (114570548), pla2g12a (114570690), 114571446, 114571471; phospholipase B1, membrane-associated: plb1 (114546619), 114572854; cytosolic phospholipase A2: pla2g4ab (114562013), 114569540, 114569983, 114570149, pla2g4f.1 (114572512); calcium-independent phospholipase A2: pla2g6 (114573541); HRAS-like suppressor 3: 114547446, 114547447, 114547448, 114562524.
  Arachidonate => Prostaglandin G2. Arachidonate + 2 Oxygen <=> Prostaglandin G2 (R01590, EC 1.14.99.1). Catalysed by prostaglandin-endoperoxide synthase 1: ptgs1 (114555363), pdcl (114571366); prostaglandin-endoperoxide synthase 2: ptgs2b (114561193).
  Prostaglandin G2 => Prostaglandin H2. Prostaglandin H2 + Acceptor + H2O <=> Prostaglandin G2 + Reduced acceptor (R00073, EC 1.14.99.1). Catalysed by prostaglandin-endoperoxide synthase 1: ptgs1, pdcl; prostaglandin-endoperoxide synthase 2: ptgs2b.
  Prostaglandin F2alpha => 15-Keto-prostaglandin F2alpha. Prostaglandin F2alpha + NAD+ <=> 15-Keto-prostaglandin F2alpha + NADH + H+ (R02683, EC 1.1.1.141). Catalysed by 15-hydroxyprostaglandin dehydrogenase (NAD): hpgd (114562071), zgc:56585 (114566922).
  Prostaglandin H2 <=> Prostaglandin E2 (R02265, EC 5.3.99.3). Catalysed by microsomal prostaglandin-E synthase 2: ptgesl (114555520); microsomal prostaglandin-E synthase 1: ptges (114571001); cytosolic prostaglandin-E synthase: ptges3 (114558438), ptges3a (114558451).
  Prostaglandin E2 => (5Z,13E)-11alpha-Hydroxy-9,15-dioxoprost-5,13-dienoate. Prostaglandin E2 + NAD+ <=> (5Z,13E)-11alpha-Hydroxy-9,15-dioxoprost-5,13-dienoate + NADH + H+ (R02580, EC 1.1.1.141). Catalysed by 15-hydroxyprostaglandin dehydrogenase (NAD): hpgd, zgc:56585.
  (5Z,13E)-11alpha-Hydroxy-9,15-dioxoprost-5,13-dienoate => (5Z)-11alpha-Hydroxy-9,15-dioxoprostanoate. (5Z)-11alpha-Hydroxy-9,15-dioxoprostanoate + NAD+ <=> (5Z,13E)-11alpha-Hydroxy-9,15-dioxoprost-5,13-dienoate + NADH + H+ (R04556, EC 1.3.1.48). Catalysed by prostaglandin reductase 3: zadh2 (114556960); prostaglandin reductase 1: ptgr1 (114546224); prostaglandin reductase 2: ptgr2 (114546314).
  (5Z,13E)-11alpha-Hydroxy-9,15-dioxoprost-5,13-dienoate => (5Z)-11alpha-Hydroxy-9,15-dioxoprostanoate. (5Z)-11alpha-Hydroxy-9,15-dioxoprostanoate + NADP+ <=> (5Z,13E)-11alpha-Hydroxy-9,15-dioxoprost-5,13-dienoate + NADPH + H+ (R04557, EC 1.3.1.48). Catalysed by prostaglandin reductase 3: zadh2; prostaglandin reductase 1: ptgr1; prostaglandin reductase 2: ptgr2.
  Prostaglandin E2 => Prostaglandin F2alpha. Prostaglandin F2alpha + NADP+ <=> Prostaglandin E2 + NADPH + H+ (R02581, EC 1.1.1.184, 1.1.1.189). Catalysed by carbonyl reductase 1: 114571677, cbr1 (114571914).
  Prostaglandin H2 <=> Prostaglandin D2 (R02266, EC 5.3.99.2). Catalysed by prostaglandin-H2 D-isomerase: 114549326, 114567219.
  Prostaglandin H2 <=> Prostaglandin I2 (R02267, EC 5.3.99.4). Catalysed by prostacyclin synthase: 114554500, ptgis (114554558).
  Prostaglandin H2 <=> Thromboxane A2 (R02268, EC 5.3.99.5). Catalysed by thromboxane-A synthase: tbxas1 (114560458).
  Prostaglandin H2 => Prostaglandin F2alpha. Thioredoxin + Prostaglandin H2 <=> Thioredoxin disulfide + Prostaglandin F2alpha (R09506, EC 1.11.1.20). Catalysed by prostamide/prostaglandin F2alpha synthase: prxl2b (114553644).
  Arachidonate => 15(S)-HPETE. Arachidonate + Oxygen <=> 15(S)-HPETE (R01593, EC 1.13.11.33). Catalysed by arachidonate 15-lipoxygenase (second type) / 8-lipoxygenase (S-type): 114562807, zgc:152891 (114566285), 114566432, 114566433, 114566434, 114567140, 114567161, 114574044, 114574045.
  15(S)-HPETE => (15S)-15-Hydroxy-5,8,11-cis-13-trans-eicosatetraenoate. 2 Glutathione + 15(S)-HPETE <=> Glutathione disulfide + (15S)-15-Hydroxy-5,8,11-cis-13-trans-eicosatetraenoate + H2O (R07035, EC 1.11.1.12). Catalysed by phospholipid-hydroperoxide glutathione peroxidase: gpx4a (114561982), 114565634.
  15(S)-HPETE <=> 15H-11,12-EETA (R07042, EC 1.14.14.1). Catalysed by cytochrome P450 family 2 subfamily J: 114560939.
  15H-11,12-EETA => 11,12,15-THETA. 15H-11,12-EETA + H2O <=> 11,12,15-THETA (R07044, EC 1.14.14.1). Catalysed by cytochrome P450 family 2 subfamily J: 114560939.
  15(S)-HPETE <=> 11H-14,15-EETA (R07043, EC 1.14.14.1). Catalysed by cytochrome P450 family 2 subfamily J: 114560939.
  11H-14,15-EETA => 11,14,15-THETA. 11H-14,15-EETA + H2O <=> 11,14,15-THETA (R07045, EC 1.14.14.1). Catalysed by cytochrome P450 family 2 subfamily J: 114560939.
  Arachidonate => 5(S)-HPETE. Arachidonate + Oxygen <=> 5(S)-HPETE (R01595, EC 1.13.11.34). Catalysed by arachidonate 5-lipoxygenase: alox5a (114572645).
  5(S)-HPETE => Leukotriene A4. 5(S)-HPETE <=> Leukotriene A4 + H2O (R03058, EC 1.13.11.34). Catalysed by arachidonate 5-lipoxygenase: alox5a.
  Leukotriene A4 => Leukotriene B4. Leukotriene A4 + H2O <=> Leukotriene B4 (R03057, EC 3.3.2.6). Catalysed by leukotriene-A4 hydrolase: lta4h (114549984).
  Leukotriene B4 => 12-Keto-leukotriene B4. Leukotriene B4 + NAD+ <=> 12-Keto-leukotriene B4 + H+ + NADH (R03863, EC 1.3.1.48). Catalysed by prostaglandin reductase 3: zadh2; prostaglandin reductase 1: ptgr1; prostaglandin reductase 2: ptgr2.
  Leukotriene B4 => 12-Keto-leukotriene B4. Leukotriene B4 + NADP+ <=> 12-Keto-leukotriene B4 + H+ + NADPH (R03864, EC 1.3.1.48). Catalysed by prostaglandin reductase 3: zadh2; prostaglandin reductase 1: ptgr1; prostaglandin reductase 2: ptgr2.
  Leukotriene A4 => Leukotriene C4. Leukotriene A4 + Glutathione <=> Leukotriene C4 (R03059, EC 4.4.1.20). Catalysed by leukotriene-C4 synthase: ltc4s (114563322).
  Leukotriene C4 => Leukotriene D4. Leukotriene C4 + H2O <=> Leukotriene D4 + L-Glutamate (R09875, EC 3.4.19.14). Catalysed by gamma-glutamyltranspeptidase / glutathione hydrolase / leukotriene-C4 hydrolase: ggt1a (114555875), ggt5a (114556222), ggt5b (114571027), ggt1b (114571483).
  5(S)-HPETE => 5(S)-HETE. 2 Glutathione + 5(S)-HPETE <=> Glutathione disulfide + 5(S)-HETE + H2O (R07034, EC 1.11.1.12). Catalysed by phospholipid-hydroperoxide glutathione peroxidase: gpx4a, 114565634.
  Arachidonate => 12(S)-HPETE. Arachidonate + Oxygen <=> 12(S)-HPETE (R01596, EC 1.13.11.31). Catalysed by arachidonate 12-lipoxygenase: alox12 (114545687).
  12(S)-HPETE => 12(S)-HETE. 2 Glutathione + 12(S)-HPETE <=> Glutathione disulfide + 12(S)-HETE + H2O (R13043, EC 1.11.1.12). Catalysed by phospholipid-hydroperoxide glutathione peroxidase: gpx4a, 114565634.
  Arachidonate => 20-HETE. Arachidonate + [Reduced NADPH---hemoprotein reductase] + Oxygen <=> 20-HETE + [Oxidized NADPH---hemoprotein reductase] + H2O (R07041, EC 1.14.14.80). Catalysed by long-chain fatty acid omega-monooxygenase: cyp2u1 (114568469).
  Arachidonate => 19(S)-HETE. Arachidonate + [Reduced NADPH---hemoprotein reductase] + Oxygen <=> 19(S)-HETE + [Oxidized NADPH---hemoprotein reductase] + H2O (R07046, EC 1.14.14.1, 1.14.14.80). Catalysed by cytochrome P450 family 2 subfamily J: 114560939; long-chain fatty acid omega-monooxygenase: cyp2u1.
  Arachidonate => 14,15-EET. Arachidonate + Oxygen + NADPH + H+ <=> 14,15-EET + NADP+ + H2O (R07048, EC 1.14.14.1). Catalysed by cytochrome P450 family 2 subfamily J: 114560939.
  14,15-EET => 14,15-DHET. 14,15-EET + H2O <=> 14,15-DHET (R07108, EC 3.3.2.10). Catalysed by soluble epoxide hydrolase / lipid-phosphate phosphatase: ephx2 (114571310).
  Arachidonate => 11,12-EET. Arachidonate + Oxygen + NADPH + H+ <=> 11,12-EET + NADP+ + H2O (R07050, EC 1.14.14.1). Catalysed by cytochrome P450 family 2 subfamily J: 114560939.
  11,12-EET => 11,12-DHET. 11,12-EET + H2O <=> 11,12-DHET (R07109, EC 3.3.2.10). Catalysed by soluble epoxide hydrolase / lipid-phosphate phosphatase: ephx2.
  Arachidonate => 8,9-EET. Arachidonate + Oxygen + NADPH + H+ <=> 8,9-EET + NADP+ + H2O (R07051, EC 1.14.14.1). Catalysed by cytochrome P450 family 2 subfamily J: 114560939.
  8,9-EET => 8,9-DHET. 8,9-EET + H2O <=> 8,9-DHET (R07110, EC 3.3.2.10). Catalysed by soluble epoxide hydrolase / lipid-phosphate phosphatase: ephx2.
  Arachidonate => 5,6-EET. Arachidonate + Oxygen + NADPH + H+ <=> 5,6-EET + NADP+ + H2O (R07052, EC 1.14.14.1). Catalysed by cytochrome P450 family 2 subfamily J: 114560939.
  5,6-EET => 5,6-DHET. 5,6-EET + H2O <=> 5,6-DHET (R07111, EC 3.3.2.10). Catalysed by soluble epoxide hydrolase / lipid-phosphate phosphatase: ephx2.
  Arachidonate => 8(S)-HPETE. Arachidonate + Oxygen <=> 8(S)-HPETE (R07053, EC 1.13.11.-). Catalysed by arachidonate 15-lipoxygenase (second type) / 8-lipoxygenase (S-type): 114562807, zgc:152891, 114566432, 114566433, 114566434, 114567140, 114567161, 114574044, 114574045.

Name of this pathway: Arachidonic acid metabolism - Perca flavescens (yellow perch)
KEGG pathway pflv00590
Class: Metabolism > Lipid metabolism
